Organism: Flavobacterium humi. Proteins placed by automatic annotation (unreviewed entries).

Sub-pathway: UDP from UMP (UMPK route)
Step 1 of 1: UMP kinase (EC 2.7.4.22). Genes: pyrH (E4635_11655, A0A4Z0L4W3)
  UMP + ATP = UDP + ADP [RHEA:24400]

Sub-pathway: CTP from UDP
Step 2 of 2: CTP synthase (glutamine hydrolyzing) (EC 6.3.4.2). Genes: pyrG (E4635_04335, A0A4Z0LBA0)
  UTP + L-glutamine + ATP + H2O = CTP + L-glutamate + ADP + phosphate + 2 H(+) [RHEA:26426]
  L-glutamine + H2O = L-glutamate + NH4(+) [RHEA:15889]
  UTP + NH4(+) + ATP = CTP + ADP + phosphate + 2 H(+) [RHEA:16597]

Pathway: CTP biosynthesis via de novo pathway (pyrimidine metabolism) in Flavobacterium humi.
